Organism: Davidia involucrata
Source: MapMan bin assignment (PLAZA 5.0)

Genes assigned to this bin (2):
- Dinv10323
- Dinv40846

MapMan bin: Protein modification > phosphorylation > protein aspartate phosphatase superfamily > FCP phosphatase families > subcluster G phosphatase
Identifier: 18.4.26.1.4
Parent bin: Protein modification > phosphorylation > protein aspartate phosphatase superfamily > FCP phosphatase families
